Hopanoid biosynthesis in Muricoccus nepalensis

Class: Secondary metabolite biosynthesis. Proteins placed by automatic annotation (unreviewed entries).

Other members. Genes: shc (EAH89_04430, A0A502GE73)
